Organism: Populus alba x Populus glandulosa

Receptors in cell-cell communication lists:
- Pag.A14G000368.2.v3.1: listed by PlantPhoneDB; from orthologs
- Pag.B14G000333.1.v3.1: listed by PlantPhoneDB; from orthologs

Ligand: Pag.B09G001630.3.v3.1